L-serine biosynthesis in Hydrogenimonas thermophila

Class: Amino-acid biosynthesis. Proteins placed by automatic annotation (unreviewed entries).

Sub-pathway: L-serine from 3-phospho-D-glycerate
Step 1 of 3: phosphoglycerate dehydrogenase (EC 1.1.1.95); 2-oxoglutarate reductase (EC 1.1.1.399). Genes: SAMN05216234_12210 (A0A1I5QTC5)
  (2R)-3-phosphoglycerate + NAD(+) = 3-phosphooxypyruvate + NADH + H(+) [RHEA:12641]
  (R)-2-hydroxyglutarate + NAD(+) = 2-oxoglutarate + NADH + H(+) [RHEA:49612]
Step 3 of 3: phosphoserine phosphatase (EC 3.1.3.3). Genes: SAMN05216234_105105 (A0A1I5MBZ8)
  O-phospho-L-serine + H2O = L-serine + phosphate [RHEA:21208]
  O-phospho-D-serine + H2O = D-serine + phosphate [RHEA:24873]
